Organism: Novosphingobium flavum. Proteins placed by automatic annotation (unreviewed entries).

Member: 7-carboxy-7-deazaguanine synthase (EC 4.3.99.3). Genes: queE (H7F51_00030, A0A7X1KJW0)
  6-carboxy-5,6,7,8-tetrahydropterin + H(+) = 7-carboxy-7-carbaguanine + NH4(+) [RHEA:27974]
Member: 7-cyano-7-deazaguanine synthase (EC 6.3.4.20). Genes: queC (H7F51_05880, A0A7X1KL77)
  7-carboxy-7-carbaguanine + NH4(+) + 2 ATP = 7-cyano-7-carbaguanine + 2 AMP + 2 diphosphate + 2 H(+) [RHEA:27982]

Pathway: 7-cyano-7-deazaguanine biosynthesis (purine metabolism) in Novosphingobium flavum.
